Organism: Davidia involucrata
Source: MapMan bin assignment (PLAZA 5.0)

Genes assigned to this bin (2):
- Dinv04148
- Dinv18479

MapMan bin: Lipid metabolism > lipid degradation > triacylglycerol lipase activities > diacyl-/triacylglycerol lipase activities > lipase (Patatin/SDP)
Identifier: 5.7.1.2.1
Parent bin: Lipid metabolism > lipid degradation > triacylglycerol lipase activities > diacyl-/triacylglycerol lipase activities
